Protein homeostasis > ubiquitin-proteasome system > 26S proteasome > 19S regulatory particle > ATPase components > regulatory component RPT2
Fragaria vesca, MapMan bin assignment (PLAZA 5.0)

Identifier: 19.2.5.2.1.2
Parent bin: Protein homeostasis > ubiquitin-proteasome system > 26S proteasome > 19S regulatory particle > ATPase components

Genes assigned to this bin (2):
- FvH4_2g19750
- FvH4_3g38770
